Target: Depdc7
Organism: Mus musculus (translated from human by orthology)
Identifier: Q91WS7
Protein name: DEP domain-containing protein 7

Regulation collected from pathway and interaction resources:
- Ar (Androgen receptor) regulates transcription of Depdc7 [HTRIdb; PMID 20610535]
- Foxp3 (Forkhead box protein P3) regulates transcription of Depdc7 [HTRIdb; PMID 20554955]